Glycerophospholipid metabolism in Brachybacterium aquaticum

Class: Membrane lipid metabolism. Proteins placed by automatic annotation (unreviewed entries).

Member: glycerol-3-phosphate dehydrogenase [NAD(P)(+)] (EC 1.1.1.94); glycerol-3-phosphate dehydrogenase (NAD(+)) (EC 1.1.1.8). Genes: gpsA (HNR70_000068, A0A841AA56), gpsA (HNR70_000987, A0A841ADE3)
  sn-glycerol 3-phosphate + NAD(+) = dihydroxyacetone phosphate + NADH + H(+) [RHEA:11092]
  sn-glycerol 3-phosphate + NADP(+) = dihydroxyacetone phosphate + NADPH + H(+) [RHEA:11096]
